Pyrimidine metabolism in Desulfurispirillum indicum S5
Subsystem of EMBL GEMs Desulfurispirillum indicum S5, a genome-scale metabolic model of Desulfurispirillum indicum S5. It holds 3 reactions and 2 genes.
The model file names no subsystems; reactions are grouped by the subsystem or pathway that their identifiers have in BiGG, VMH, KEGG or MetaCyc, so a group may be only a fragment of its pathway.

1. DCMP deaminase, EC 3.5.4.12
   DCMP + H+ + H2O <-> DUMP + Ammonium  (cytosol)
   Genes: WP_013505710.1

2. Pyruvate kinase(5), EC 2.7.1.40
   H+ + IDP + Phosphoenolpyruvate -> ITP + Pyruvate  (cytosol)
   Genes: WP_013505714.1

3. Uridine kinase (ITP:Uridine), EC 2.7.1.48
   ITP + Uridine -> H+ + IDP + UMP  (cytosol)